# Lipoic acid metabolism - Flavobacterium pallidum
KEGG pathway fpal00785
Organism: Flavobacterium pallidum (Prokaryotes > Bacteria > Bacteroidota > Flavobacterium)
Derived from the reference map by orthology, which does not show that the pathway is active here.
Class: Metabolism > Metabolism of cofactors and vitamins

Pyruvate oxidation, pyruvate => acetyl-CoA (module M00307, complete in this genome)
1. Pyruvate + Thiamin diphosphate => 2-(alpha-Hydroxyethyl)thiamine diphosphate. Pyruvate + Thiamin diphosphate <=> 2-(alpha-Hydroxyethyl)thiamine diphosphate + CO2 (R00014, EC 1.2.4.1). Catalysed by pyruvate dehydrogenase E1 component subunit alpha: pdhA (HYN49_06540); pyruvate dehydrogenase E1 component subunit beta: HYN49_05985.
2. 2-(alpha-Hydroxyethyl)thiamine diphosphate + Enzyme N6-(lipoyl)lysine <=> [Dihydrolipoyllysine-residue acetyltransferase] S-acetyldihydrolipoyllysine + Thiamin diphosphate (R03270, EC 1.2.4.1). Catalysed by pyruvate dehydrogenase E1 component subunit alpha: pdhA; pyruvate dehydrogenase E1 component subunit beta: HYN49_05985.
3. [Dihydrolipoyllysine-residue acetyltransferase] S-acetyldihydrolipoyllysine => Acetyl-CoA + Enzyme N6-(dihydrolipoyl)lysine. Acetyl-CoA + Enzyme N6-(dihydrolipoyl)lysine <=> CoA + [Dihydrolipoyllysine-residue acetyltransferase] S-acetyldihydrolipoyllysine (R02569, EC 2.3.1.12). Catalysed by pyruvate dehydrogenase E2 component (dihydrolipoyllysine-residue acetyltransferase): HYN49_06545.
Alternative to steps 1-3: Pyruvate => Acetyl-CoA. Pyruvate + CoA + NAD+ <=> Acetyl-CoA + CO2 + NADH + H+ (R00209, EC 1.2.1.104). Catalysed by pyruvate dehydrogenase E1 component subunit alpha: pdhA; pyruvate dehydrogenase E1 component subunit beta: HYN49_05985; dihydrolipoyl dehydrogenase: lpdA (HYN49_12040), lpdA (HYN49_12280); pyruvate dehydrogenase E2 component (dihydrolipoyllysine-residue acetyltransferase): HYN49_06545.
4. Enzyme N6-(dihydrolipoyl)lysine <=> Enzyme N6-(lipoyl)lysine. Enzyme N6-(dihydrolipoyl)lysine + NAD+ <=> Enzyme N6-(lipoyl)lysine + NADH + H+ (R07618, EC 1.8.1.4). Catalysed by dihydrolipoyl dehydrogenase: lpdA.

Lipoic acid biosynthesis, plants and bacteria, octanoyl-ACP => dihydrolipoyl-E2/H (module M00881, complete in this genome)
1. Octanoyl-[acp] => [Lipoyl-carrier protein E2]-N6-octanoyl-L-lysine. Octanoyl-[acp] + Lipoyl-carrier protein E2 <=> [Lipoyl-carrier protein E2]-N6-octanoyl-L-lysine + Acyl-carrier protein (R12427, EC 2.3.1.181). Catalysed by lipoyl(octanoyl) transferase: HYN49_00735.
2. [Lipoyl-carrier protein E2]-N6-octanoyl-L-lysine => Enzyme N6-(dihydrolipoyl)lysine. [Lipoyl-carrier protein E2]-N6-octanoyl-L-lysine + [Fe-S] cluster scaffold protein carrying a [4Fe-4S]2+ cluster + 2 S-Adenosyl-L-methionine + 2 Reduced [2Fe-2S] ferredoxin + 8 H+ <=> Enzyme N6-(dihydrolipoyl)lysine + [Fe-S] cluster scaffold protein + 2 Hydrogen sulfide + 4 Fe2+ + 2 L-Methionine + 2 5'-Deoxyadenosine + 2 Oxidized [2Fe-2S] ferredoxin (R12423, EC 2.8.1.8). Catalysed by lipoyl synthase: lipA (HYN49_07495).
3. From the substrate of step 1: Octanoyl-[acp] => [Glycine cleavage system H]-N6-octanoyl-L-lysine. Octanoyl-[acp] + Glycine cleavage system H <=> [Glycine cleavage system H]-N6-octanoyl-L-lysine + Acyl-carrier protein (R12428, EC 2.3.1.181). Catalysed by lipoyl(octanoyl) transferase: HYN49_00735.
4. [Glycine cleavage system H]-N6-octanoyl-L-lysine => Dihydrolipoylprotein. [Glycine cleavage system H]-N6-octanoyl-L-lysine + [Fe-S] cluster scaffold protein carrying a [4Fe-4S]2+ cluster + 2 S-Adenosyl-L-methionine + 2 Reduced [2Fe-2S] ferredoxin + 8 H+ <=> Dihydrolipoylprotein + [Fe-S] cluster scaffold protein + 2 Hydrogen sulfide + 4 Fe2+ + 2 L-Methionine + 2 5'-Deoxyadenosine + 2 Oxidized [2Fe-2S] ferredoxin (R12424, EC 2.8.1.8). Catalysed by lipoyl synthase: lipA.

Glycine cleavage system (module M00621, complete in this genome)
1. Glycine + Lipoylprotein <=> [Protein]-S8-aminomethyldihydrolipoyllysine + CO2 (R03425, EC 1.4.4.2). Catalysed by glycine cleavage system P protein (glycine dehydrogenase): gcvP (HYN49_06605).
2. [Protein]-S8-aminomethyldihydrolipoyllysine + Tetrahydrofolate <=> Dihydrolipoylprotein + 5,10-Methylenetetrahydrofolate + Ammonia (R04125, EC 2.1.2.10). Catalysed by glycine cleavage system T protein (aminomethyltransferase): gcvT (HYN49_11080).
3. Dihydrolipoylprotein <=> Lipoylprotein. Dihydrolipoylprotein + NAD+ <=> Lipoylprotein + NADH + H+ (R03815, EC 1.8.1.4). Catalysed by dihydrolipoyl dehydrogenase: lpdA.
4. From the substrate of step 2: Glycine + Tetrahydrofolate => Ammonia + 5,10-Methylenetetrahydrofolate. Glycine + Tetrahydrofolate + NAD+ <=> 5,10-Methylenetetrahydrofolate + Ammonia + CO2 + NADH + H+ (R01221, EC 1.4.1.27). Catalysed by glycine cleavage system P protein (glycine dehydrogenase): gcvP; dihydrolipoyl dehydrogenase: lpdA; glycine cleavage system T protein (aminomethyltransferase): gcvT; glycine cleavage system H protein: gcvH (HYN49_05500).

Further reactions
2-Oxoglutarate + Thiamin diphosphate => 3-Carboxy-1-hydroxypropyl-ThPP. 2-Oxoglutarate + Thiamin diphosphate <=> 3-Carboxy-1-hydroxypropyl-ThPP + CO2 (R00621, EC 1.2.4.2). Catalysed by 2-oxoglutarate dehydrogenase E1 component: HYN49_02365.
3-Carboxy-1-hydroxypropyl-ThPP + Enzyme N6-(lipoyl)lysine <=> [Dihydrolipoyllysine-residue succinyltransferase] S-succinyldihydrolipoyllysine + Thiamin diphosphate (R03316, EC 1.2.4.2). Catalysed by 2-oxoglutarate dehydrogenase E1 component: HYN49_02365.
Links Thiamin diphosphate + 3-Methyl-2-oxobutanoic acid and 2-Methyl-1-hydroxypropyl-ThPP. 3-Methyl-2-oxobutanoic acid + Thiamin diphosphate <=> 2-Methyl-1-hydroxypropyl-ThPP + CO2 (R07599, EC 1.2.4.4). Catalysed by 2-oxoisovalerate dehydrogenase E1 component: HYN49_00795, HYN49_11335.
Links 2-Methyl-1-hydroxypropyl-ThPP + Enzyme N6-(lipoyl)lysine and Thiamin diphosphate + [Dihydrolipoyllysine-residue (2-methylpropanoyl)transferase] S-(2-methylpropanoyl)dihydrolipoyllysine. 2-Methyl-1-hydroxypropyl-ThPP + Enzyme N6-(lipoyl)lysine <=> [Dihydrolipoyllysine-residue (2-methylpropanoyl)transferase] S-(2-methylpropanoyl)dihydrolipoyllysine + Thiamin diphosphate (R07600, EC 1.2.4.4). Catalysed by 2-oxoisovalerate dehydrogenase E1 component: HYN49_00795, HYN49_11335.
Links Thiamin diphosphate + 4-Methyl-2-oxopentanoate and 3-Methyl-1-hydroxybutyl-ThPP. 4-Methyl-2-oxopentanoate + Thiamin diphosphate <=> 3-Methyl-1-hydroxybutyl-ThPP + CO2 (R07601, EC 1.2.4.4). Catalysed by 2-oxoisovalerate dehydrogenase E1 component: HYN49_00795, HYN49_11335.
Links 3-Methyl-1-hydroxybutyl-ThPP + Enzyme N6-(lipoyl)lysine and Thiamin diphosphate + [Dihydrolipoyllysine-residue (2-methylpropanoyl)transferase] S-(3-methylbutanoyl)dihydrolipoyllysine. 3-Methyl-1-hydroxybutyl-ThPP + Enzyme N6-(lipoyl)lysine <=> [Dihydrolipoyllysine-residue (2-methylpropanoyl)transferase] S-(3-methylbutanoyl)dihydrolipoyllysine + Thiamin diphosphate (R07602, EC 1.2.4.4). Catalysed by 2-oxoisovalerate dehydrogenase E1 component: HYN49_00795, HYN49_11335.
Links Thiamin diphosphate + (S)-3-Methyl-2-oxopentanoic acid and 2-Methyl-1-hydroxybutyl-ThPP. (S)-3-Methyl-2-oxopentanoic acid + Thiamin diphosphate <=> 2-Methyl-1-hydroxybutyl-ThPP + CO2 (R07603, EC 1.2.4.4). Catalysed by 2-oxoisovalerate dehydrogenase E1 component: HYN49_00795, HYN49_11335.
Links 2-Methyl-1-hydroxybutyl-ThPP + Enzyme N6-(lipoyl)lysine and Thiamin diphosphate + [Dihydrolipoyllysine-residue (2-methylpropanoyl)transferase] S-(2-methylbutanoyl)dihydrolipoyllysine. 2-Methyl-1-hydroxybutyl-ThPP + Enzyme N6-(lipoyl)lysine <=> [Dihydrolipoyllysine-residue (2-methylpropanoyl)transferase] S-(2-methylbutanoyl)dihydrolipoyllysine + Thiamin diphosphate (R07604, EC 1.2.4.4). Catalysed by 2-oxoisovalerate dehydrogenase E1 component: HYN49_00795, HYN49_11335.
[Dihydrolipoyllysine-residue succinyltransferase] S-glutaryldihydrolipoyllysine => Enzyme N6-(dihydrolipoyl)lysine + Glutaryl-CoA. Glutaryl-CoA + Enzyme N6-(dihydrolipoyl)lysine <=> CoA + [Dihydrolipoyllysine-residue succinyltransferase] S-glutaryldihydrolipoyllysine (R02571, EC 2.3.1.61). Catalysed by 2-oxoglutarate dehydrogenase E2 component (dihydrolipoamide succinyltransferase): HYN49_00805, HYN49_02360, HYN49_08375.
[Dihydrolipoyllysine-residue succinyltransferase] S-succinyldihydrolipoyllysine => Succinyl-CoA + Enzyme N6-(dihydrolipoyl)lysine. Succinyl-CoA + Enzyme N6-(dihydrolipoyl)lysine <=> CoA + [Dihydrolipoyllysine-residue succinyltransferase] S-succinyldihydrolipoyllysine (R02570, EC 2.3.1.61). Catalysed by 2-oxoglutarate dehydrogenase E2 component (dihydrolipoamide succinyltransferase): HYN49_00805, HYN49_02360, HYN49_08375.

Modules complete in this genome
Glycine cleavage system (M00621)
Pyruvate oxidation, pyruvate => acetyl-CoA (M00307)
Lipoic acid biosynthesis, plants and bacteria, octanoyl-ACP => dihydrolipoyl-E2/H (M00881)
